A KEGG organism pathway
Organism: Clostridium diolis (Prokaryotes > Bacteria > Clostridia > Clostridium)
Genes are placed on KEGG's reference pathway by orthology. The organism may not use every step.

Reaction sequence 1
1) Phosphatidate => CDP-diacylglycerol. CTP + Phosphatidate <=> Diphosphate + CDP-diacylglycerol (R01799, EC 2.7.7.41). Catalysed by phosphatidate cytidylyltransferase: F3K33_06415.
2) CDP-diacylglycerol => Phosphatidylserine. CDP-diacylglycerol + L-Serine <=> CMP + Phosphatidylserine (R01800, EC 2.7.8.8). Catalysed by CDP-diacylglycerol---serine O-phosphatidyltransferase: pssA (F3K33_03290).
3) Phosphatidylserine => Phosphatidylethanolamine. Phosphatidylserine <=> Phosphatidylethanolamine + CO2 (R02055, EC 4.1.1.65). Catalysed by phosphatidylserine decarboxylase: F3K33_00140, F3K33_11685.

Further reactions
- 1,2-Diacyl-sn-glycerol => Phosphatidate. ATP + 1,2-Diacyl-sn-glycerol <=> ADP + Phosphatidate (R02240, EC 2.7.1.107). Catalysed by diacylglycerol kinase (ATP): F3K33_04595; diacylglycerol kinase (ATP): F3K33_03295.
- sn-Glycero-3-phosphocholine => sn-Glycerol 3-phosphate + Choline. sn-Glycero-3-phosphocholine + H2O <=> Choline + sn-Glycerol 3-phosphate (R01030, EC 3.1.4.46). Catalysed by glycerophosphoryl diester phosphodiesterase: F3K33_24025.
- sn-Glycerol 3-phosphate <=> Glycerone phosphate. sn-Glycerol 3-phosphate + NAD+ <=> Glycerone phosphate + NADH + H+ (R00842, EC 1.1.1.94). Catalysed by glycerol-3-phosphate dehydrogenase (NAD(P)+): F3K33_06130, F3K33_12790.
- 1-Acyl-sn-glycerol 3-phosphate => Phosphatidate. Phosphatidate + CoA <=> 1-Acyl-sn-glycerol 3-phosphate + Acyl-CoA (R02241, EC 2.3.1.51). Catalysed by 1-acyl-sn-glycerol-3-phosphate acyltransferase: F3K33_03325, F3K33_08605, F3K33_25755.
- Glycerone phosphate => sn-Glycerol 1-phosphate. sn-Glycerol 1-phosphate + NAD+ <=> Glycerone phosphate + NADH + H+ (R05679, EC 1.1.1.261). Catalysed by glycerol-1-phosphate dehydrogenase [NAD(P)+]: F3K33_12100, F3K33_12780, F3K33_20935, F3K33_23355.
- Glycerone phosphate => sn-Glycerol 1-phosphate. sn-Glycerol 1-phosphate + NADP+ <=> Glycerone phosphate + NADPH + H+ (R05680, EC 1.1.1.261). Catalysed by glycerol-1-phosphate dehydrogenase [NAD(P)+]: F3K33_12100, F3K33_12780, F3K33_20935, F3K33_23355.
- sn-Glycerol 3-phosphate <=> Glycerone phosphate. sn-Glycerol 3-phosphate + NADP+ <=> Glycerone phosphate + NADPH + H+ (R00844, EC 1.1.1.94). Catalysed by glycerol-3-phosphate dehydrogenase (NAD(P)+): F3K33_06130, F3K33_12790.
- sn-Glycerol 3-phosphate <=> Glycerone phosphate. sn-Glycerol 3-phosphate + FAD <=> Glycerone phosphate + FADH2 (R00848, EC 1.1.5.3). Catalysed by glycerol-3-phosphate dehydrogenase: F3K33_23045.
- sn-Glycerol 3-phosphate => 1-Acyl-sn-glycerol 3-phosphate. Acyl phosphate + sn-Glycerol 3-phosphate <=> 1-Acyl-sn-glycerol 3-phosphate + Orthophosphate (R12241, EC 2.3.1.275). Catalysed by acyl phosphate:glycerol-3-phosphate acyltransferase: F3K33_19615.
- sn-Glycero-3-phosphoethanolamine => Ethanolamine + sn-Glycerol 3-phosphate. sn-Glycero-3-phosphoethanolamine + H2O <=> Ethanolamine + sn-Glycerol 3-phosphate (R01470, EC 3.1.4.46). Catalysed by glycerophosphoryl diester phosphodiesterase: F3K33_24025.
- CDP-diacylglycerol => Phosphatidylglycerophosphate. CDP-diacylglycerol + sn-Glycerol 3-phosphate <=> CMP + Phosphatidylglycerophosphate (R01801, EC 2.7.8.5). Catalysed by CDP-diacylglycerol---glycerol-3-phosphate 3-phosphatidyltransferase: pgsA (F3K33_06525), F3K33_17610.
- Phosphatidylglycerol => Cardiolipin. 2 Phosphatidylglycerol <=> Cardiolipin + Glycerol (R07390, EC 2.7.8.-). Catalysed by cardiolipin synthase A/B: cls (F3K33_23340).

Other genes on the map
- F3K33_10585: alpha/beta hydrolase [K01048; EC 3.1.1.5]
- F3K33_21165: alpha/beta hydrolase [K01048; EC 3.1.1.5]

Name of this pathway: Glycerophospholipid metabolism - Clostridium diolis
KEGG pathway cdy00564
Class: Metabolism > Lipid metabolism

Modules complete in this genome
- Phosphatidylethanolamine (PE) biosynthesis, PA => PS => PE (M00093)
